A KEGG organism pathway
Organism: Paraglaciecola sp. T6c (Prokaryotes > Bacteria > other Gammaproteobacteria > Paraglaciecola)
Derived from the reference map by orthology, which does not show that the pathway is active here.

## Genes
- Patl_3517: D-alanine--D-alanine ligase [K01921; EC 6.3.2.4]
- Patl_4025: alanine racemase [K01775; EC 5.1.1.1]
- Patl_3523: UDP-N-acetylmuramoyl-tripeptide--D-alanyl-D-alanine ligase [K01929; EC 6.3.2.10]
- Patl_3522: Phospho-N-acetylmuramoyl-pentapeptide-transferase [K01000; EC 2.7.8.13]
- Patl_3519: UDP-N-acetylglucosamine--N-acetylmuramyl-(pentapeptide) pyrophosphoryl-undecaprenol N-acetylglucosamine transferase [K02563; EC 2.4.1.227]

The pathway described above: Vancomycin resistance - Paraglaciecola sp. T6c
KEGG pathway pat01502
Class: Human Diseases > Drug resistance: antimicrobial

Vancomycin (VCM) is a glycopeptide antibiotic agent that inhibits the synthesis of peptidolgycan in the production of bacterial cell walls. It is active in most Gram-positive bacteria and acts by binding to the D-Ala-D-Ala C-terminus of pentapeptide, thus blocking the addition of subunits to the peptidoglycan backbone. The resistance to VCM was first described among enterococci in the late 1980s in Europe. Subsequently, vancomycin-resistant enteococci (VRE) have been observed in many countries. The genes encoding resistance are carried on plasmids that can tranfer themselves from cell to cell and on tranponsons that can jump from plamids to the chromosome. Up to now, at least six resistance operon types are characterized, namely VanA, VanB, VanC, VanD, VanE and VanG. The VanA and VanB operons are detected on plasmids or in the chromosome, whereas the rest are found in the chromosome. In addition, Streptomyces, which is non-pathogenic, non-glycopeptide-producing actinomycete, also shows high-level resistance to VCM. In Streptomyces, novel genes (vanK and vanJ) are characterized with no counterparts found in the resistance clusters of pathogenic bacteria. The expression of vancomycin resistance pathway is induced by the VanS-VanR two component system, and D-Ala-D-Lac or D-Ala-D-Ser dipsipeptides are formed in place of D-Ala-D-Ala dipeptide. Thus, VCM cannot bind to pentadepsipeptide[D-Lac] or pentadepsipeptide[D-Ser]. The D-Ala-D-Lac variation shows high levels of resistance to VCM, especially in VanA type, wheras the D-Ala-D-Ser variation shows low levels of resistance. The modified pepidoglycan can interact with cross-linking enzymes (PBPs), thus cell wall is successfully formed.
